CDP-diacylglycerol biosynthesis in Mongoliitalea lutea

Class: Phospholipid metabolism. Proteins placed by automatic annotation (unreviewed entries).

Sub-pathway: CDP-diacylglycerol from sn-glycerol 3-phosphate
Step 3 of 3: phosphatidate cytidylyltransferase (EC 2.7.7.41). Genes: GCM10008106_31000 (A0A8J3D155)
  a 1,2-diacyl-sn-glycero-3-phosphate + CTP + H(+) = a CDP-1,2-diacyl-sn-glycerol + diphosphate [RHEA:16229]
